Valine, leucine and isoleucine degradation - Moraxella catarrhalis 25239
KEGG pathway mcat00280
Organism: Moraxella catarrhalis 25239 (Prokaryotes > Bacteria > other Gammaproteobacteria > Moraxella)
Genes are placed on KEGG's reference pathway by orthology. The organism may not use every step.
Class: Metabolism > Amino acid metabolism

[Reactions]
L-Leucine <=> 4-Methyl-2-oxopentanoate. L-Leucine + 2-Oxoglutarate <=> 4-Methyl-2-oxopentanoate + L-Glutamate (R01090, EC 2.6.1.42). Catalysed by branched-chain amino acid aminotransferase: ilvE (MC25239_01112).
Enzyme N6-(dihydrolipoyl)lysine => Enzyme N6-(lipoyl)lysine. Enzyme N6-(dihydrolipoyl)lysine + NAD+ <=> Enzyme N6-(lipoyl)lysine + NADH + H+ (R07618, EC 1.8.1.4). Catalysed by dihydrolipoyl dehydrogenase: lpd (MC25239_00114).
2-Methylbut-2-enoyl-CoA => (2S,3S)-3-Hydroxy-2-methylbutanoyl-CoA. (2S,3S)-3-Hydroxy-2-methylbutanoyl-CoA <=> 2-Methylbut-2-enoyl-CoA + H2O (R04204, EC 4.2.1.17). Catalysed by 3-hydroxyacyl-CoA dehydrogenase / enoyl-CoA hydratase / 3-hydroxybutyryl-CoA epimerase / enoyl-CoA isomerase: fadB (MC25239_00129).
(2S,3S)-3-Hydroxy-2-methylbutanoyl-CoA <=> 2-Methylacetoacetyl-CoA. (2S,3S)-3-Hydroxy-2-methylbutanoyl-CoA + NAD+ <=> 2-Methylacetoacetyl-CoA + NADH + H+ (R04203, EC 1.1.1.35). Catalysed by 3-hydroxyacyl-CoA dehydrogenase / enoyl-CoA hydratase / 3-hydroxybutyryl-CoA epimerase / enoyl-CoA isomerase: fadB.
2-Methylacetoacetyl-CoA => Propanoyl-CoA + Acetyl-CoA. Propanoyl-CoA + Acetyl-CoA <=> CoA + 2-Methylacetoacetyl-CoA (R00927, EC 2.3.1.16). Catalysed by acetyl-CoA acyltransferase: fadA (MC25239_00130).
Acetyl-CoA <=> Acetoacetyl-CoA. 2 Acetyl-CoA <=> CoA + Acetoacetyl-CoA (R00238, EC 2.3.1.16, 2.3.1.9). Catalysed by acetyl-CoA C-acetyltransferase: fadI (MC25239_00475); acetyl-CoA acyltransferase: fadA.
2-Methylprop-2-enoyl-CoA => (S)-3-Hydroxyisobutyryl-CoA. 2-Methylprop-2-enoyl-CoA + H2O <=> (S)-3-Hydroxyisobutyryl-CoA (R04224, EC 4.2.1.17). Catalysed by 3-hydroxyacyl-CoA dehydrogenase / enoyl-CoA hydratase / 3-hydroxybutyryl-CoA epimerase / enoyl-CoA isomerase: fadB.
3-Methylcrotonyl-CoA <=> 3-Hydroxyisovaleryl-CoA. 3-Hydroxyisovaleryl-CoA <=> 3-Methylcrotonyl-CoA + H2O (R04137, EC 4.2.1.17). Catalysed by 3-hydroxyacyl-CoA dehydrogenase / enoyl-CoA hydratase / 3-hydroxybutyryl-CoA epimerase / enoyl-CoA isomerase: fadB.
Acetoacetate <=> Acetoacetyl-CoA. Succinyl-CoA + Acetoacetate <=> Succinate + Acetoacetyl-CoA (R00410, EC 2.8.3.5). Catalysed by 3-oxoacid CoA-transferase subunit A: scoA_1 (MC25239_00713); 3-oxoacid CoA-transferase subunit B: scoB_2 (MC25239_00716).
L-Valine <=> 3-Methyl-2-oxobutanoic acid. L-Valine + 2-Oxoglutarate <=> 3-Methyl-2-oxobutanoic acid + L-Glutamate (R01214, EC 2.6.1.42). Catalysed by branched-chain amino acid aminotransferase: ilvE.
L-Isoleucine <=> (S)-3-Methyl-2-oxopentanoic acid. L-Isoleucine + 2-Oxoglutarate <=> (S)-3-Methyl-2-oxopentanoic acid + L-Glutamate (R02199, EC 2.6.1.42). Catalysed by branched-chain amino acid aminotransferase: ilvE.
